One subsystem of 2490856.3 (emmamglass/ProbioticsAndWomensHealth), a genome-scale metabolic model of Paenibacillus oralis: 11 reactions and 35 genes.
The model file names no subsystems; reactions are grouped by the subsystem or pathway that their identifiers have in BiGG, VMH, KEGG or MetaCyc, so a group may be only a fragment of its pathway.
Gene identifiers with a prefix, such as bao:BAMF_2926, appear to be sequence matches in KEGG and can belong to other species.

reaction | equation | compartment | EC | gene rule | PMID
ethylnitronate:oxygen 2-oxidoreductase (nitrite-forming) | Ethylnitronate + O2 + H+ + FMNH2 <=> H2O + FMN + Acetaldehyde + Nitrite | cytosol | 1.13.12.16 | bao:BAMF_2926 or abut:Ami103574_14870 or amic:Ami3637_09295 | -
ammonium-hydroxide:NADP+ oxidoreductase | Nitrite + 3 NADH + 4 H+ => NH4OH + H2O + 3 NAD | cytosol | 1.7.1.4 | paih:ASL14_22185 or tma:TM0754 or drt:Dret_1495 or pib:BBD41_15465 or plen:EIM92_13395 or pxl:BS614_25155 | -
Nitrite Reductase (No-Forming) | H+ + Nitrite + Cytochrome c2+ <=> NO + H2O + Cytochrome c3+ | cytosol | 1.7.2.1 | pcx:LPB68_04315 or app:CAP2UW1_2489 or rrz:CS378_19835 | -
ammonia:ferricytochrome-c oxidoreductase | 2 H2O + NH3 + 6 Cytochrome c3+ <=> 7 H+ + Nitrite + 6 Cytochrome c2+ | cytosol | 1.7.2.2 | pala:CO695_09645 | -
Nitric-Oxide:Oxidized Azurin Oxidoreductase | Oxidized azurin + H2O + NO <=> Reduced azurin + H+ + Nitrite | cytosol | 1.7.2.1 | pcx:LPB68_04315 or app:CAP2UW1_2489 or rrz:CS378_19835 | -
Ferredoxin--Nitrite Reductase | 7 H+ + Nitrite + 6 Reducedferredoxin <=> 2 H2O + NH3 + 6 Oxidizedferredoxin | cytosol | 1.7.7.1 | ppoy:RE92_14480 | -
reduced ferredoxin:dinitrogen oxidoreductase (ATP-hydrolysing) | N2 + 8 Reducedferredoxin + 16 H2O + 16 ATP <=> 2 NH3 + 8 Oxidizedferredoxin + H2 + 16 ADP + 16 Phosphate + 6 H+ | cytosol | 1.18.6.1 | geo:Geob_2455 or dku:Desku_2200 or clc:Calla_1193 or pta:HPL003_13090 or tto:Thethe_01852 or pkb:B4V02_20055 or cthm:CFE_2295 or ppoy:RE92_06760 or mvn:Mevan_1152 | -
Nitrite:ferredoxin oxidoreductase | H2O + Nitrite + 2 Oxidizedferredoxin <=> 3 H+ + Nitrate + 2 Reducedferredoxin | cytosol | 1.7.7.2 | beo:BEH_01170 | -
Hydroxylamine Reductase (Nadh) | Hydroxylamine + NADH + 2 H+ => H2O + NAD + NH3 | cytosol | 1.7.1.10, 1.7.99.1 | app:CAP2UW1_2489 or mew:MSWAN_2151 or plen:EIM92_11285 | -
Nitrile aminohydrolase | R-CN + 2 H2O <=> NH3 + Carboxylic acid | cytosol | 3.5.5.1, 3.5.5.2, 3.5.5.5 | pow:IJ21_31630 | -
ATP:carbamate phosphotransferase | Carbamate + ATP <=> ADP + Carbamoylphosphate | cytosol | 2.7.2.2 | haxi:HAALTHF_04080n or pbk:Back11_63590 or aui:APT62_03935 or plen:EIM92_12720 or carc:NY10_818 or plut:EI981_08740 or pta:HPL003_26865 or osp:Odosp_0945 | -

Subsystem: Nitrogen metabolism